syringetin biosynthesis

Organism: Malus domestica
Source: MdomesticaCyc enzyme list, placed on PMN pathways by enzyme name (computationally predicted pathway/genome database)

Identifier: PWY-5391
Pathway class: Flavonol Biosynthesis
Linked pathways: (+)-dihydrokaempferol -> flavonol biosynthesis
Evidence in the reference record: computational

Summary (from the reference record of this pathway):
General background: The 3',5'-methylated flavonol syringetin and its precursor myricetin has been found throughout the plant kingdom (e.g. [PMID 1367884] [PMID 10856635] [PMID 14690384] [PMID 15806302] but as for many other flavonoids the glycosylated derivatives occur more frequently than their aglycons. The occurrence of laricitrin, the 3'-monomethylated derivative of myricetin and direct precursor for syringetin has been verified during metabolic profiling in plants [PMID 17002441]. That demonstrates the existence of that compound (and its glucosides) on its own, indicating that laricitrin is not merely a transient intermediate of the pathway as assumed earlier. The pharmaceutical importance for human health has been demonstrated for many flavonols (for example pinobanksin biosynthesis, kaempferol glycoside biosynthesis (Arabidopsis), rutin biosynthesis). Similar reports exist with regard to myricetin and its methylated derivatives. The therapeutic potential of these compounds are considerable, as antioxidants as well as their use as anti-inflammatory, antiartherosclerotic and antithrombotic agents that have been revealed in related animal research (reviewed by [PMID 9251891]). Moreover, myricetin was found to reduce the danger of skin cancer, indicating its usefulness as an anticarcinogen [PMID 3128399]. About the pathway: The enzymatic step(s) representing the entry towards the biosynthetic route of syringetin are catalyzed by enzymes that form the intermediate dihydromyricetin. That is the first flavonol bearing three hydroxyl groups on the flavonoid B-ring. Dihydromyricetin is the branch point flavonol that is central to both the formation of syringetin and the biosynthesis of corresponding anthocyanins such as delphinidin (see anthocyanin biosynthesis (delphinidin 3-O-glucoside)) and derivatives thereof (e.g. petunidin, hirsutin, ternatin). The enzymes catalyzing the formation of dihydromyrecetin are cytochrome P450 dependent monooxygenases that either introduce two hydroxyl groups to dihydrokaempferol (flavonoid 3',5'-hydroxylases)(e.g. [PMID 10476065]) or form that compound using the successive interconnection of flavonoid 3'-hydroxylase (e.g. [PMID 10504566]) and flavonoid 3',5'-hydroxylase (e.g. [PMID 10567704]) via dihydroquercetin. The 2-oxoglutarate dependent flavonol synthase catalyzing the formation of flavonols from dihydroflavonols (EC 1.14.11.23) have been found in several plants [PMID 16556978] [PMID 12620339] [PMID 12782296] however the specific conversion of dihyromyricetin to myricetin remains to be corroborated. The final step in the pathway, the 3'- and 5'-O-methylation forming laricitrin and syringetin, respectively is carried out by a unique O-methyltransferase (CrOMT2) that catalyzes two consecutive methylation steps on the same substrate. It was demonstrated that dihydromyricetin was also a suitable substrate for this enzyme. The methylation pattern corresponds to the glycosides and anthocyanins found in Catharanthus roseus which supports the involvement of CrOMT2 in their biosynthesis [PMID 12482447].

Reaction steps:
1. (+)-dihydrokaempferol + NADPH + dioxygen => (+)-taxifolin + NADP+ + H2O (EC 1.14.13.21; RXN-525)
   enzyme: flavonoid 3'-monooxygenase, encoded by MD02G1092100, MD02G1092500, MD02G1093200, MD03G1101200, MD03G1101800, MD06G1119300, MD06G1201700, MD07G1155400, MD09G1181200, MD09G1282500, MD13G1060500, MD13G1118500, MD14G1210700, MD15G1218600, MD16G1118600, MD17G1167200, MD00G1036100, MD00G1204600
2. (+)-taxifolin + dioxygen + NADPH + H+ => (+)-dihydromyricetin + NADP+ + H2O (EC 1.14.13; RXN-13718)
   no enzyme is linked to this step in the database
3. (+)-dihydromyricetin + 2-oxoglutarate + dioxygen => myricetin + succinate + CO2 + H2O (EC 1.14.20.6; RXN-8450)
   no enzyme is linked to this step in the database
4. S-adenosyl-L-methionine + myricetin => H+ + laricitrin + S-adenosyl-L-homocysteine (EC 2.1.1.267; RXN-8451)
   no enzyme is linked to this step in the database
5. S-adenosyl-L-methionine + laricitrin => syringetin + S-adenosyl-L-homocysteine + H+ (EC 2.1.1.267; RXN-8452)
   no enzyme is linked to this step in the database

Genes (18): MD02G1092100, MD02G1092500, MD02G1093200, MD03G1101200, MD03G1101800, MD06G1119300, MD06G1201700, MD07G1155400, MD09G1181200, MD09G1282500, MD13G1060500, MD13G1118500, MD14G1210700, MD15G1218600, MD16G1118600, MD17G1167200, MD00G1036100, MD00G1204600
